# RNA polymerase - Rhodoferax mekongensis
KEGG pathway rmk03020
Organism: Rhodoferax mekongensis (Prokaryotes > Bacteria > Betaproteobacteria > Rhodoferax)
The steps and any description are KEGG's general ones. This genome's genes are matched to them by orthology.
Class: Genetic Information Processing > Transcription

Genes
rpoB (RAN89_00605): (GenBank) DNA-directed RNA polymerase subunit beta [K03043; EC 2.7.7.6]
rpoC (RAN89_00600): (GenBank) DNA-directed RNA polymerase subunit beta' [K03046; EC 2.7.7.6]
rpoA (RAN89_04685): (GenBank) DNA-directed RNA polymerase subunit alpha [K03040; EC 2.7.7.6]
rpoZ (RAN89_17335): (GenBank) DNA-directed RNA polymerase subunit omega [K03060; EC 2.7.7.6]
